Protein biosynthesis > organelle machinery > translation elongation > elongation factor (EF-Tu)
Aegilops tauschii, MapMan bin assignment (PLAZA 5.0)

Identifier: 17.7.4.1
Parent bin: Protein biosynthesis > organelle machinery > translation elongation

Genes assigned to this bin (2):
- AET5Gv21201500
- AET6Gv20557900
